Mycobactin biosynthesis in Streptomyces spongiae

Class: Siderophore biosynthesis. Proteins placed by automatic annotation (unreviewed entries).

Other members. Genes: FNH08_28655 (A0A5N8XNH4), FNH08_48770 (A0A5N8XZH0)
